CDP-diacylglycerol degradation in Paraburkholderia solisilvae

Class: Phospholipid metabolism. Proteins placed by automatic annotation (unreviewed entries).

Sub-pathway: phosphatidate from CDP-diacylglycerol
Step 1 of 1: CDP-diacylglycerol diphosphatase (EC 3.6.1.26). Genes: cdh (LMG29739_01050, A0A6J5DC37)
  a CDP-1,2-diacyl-sn-glycerol + H2O = a 1,2-diacyl-sn-glycero-3-phosphate + CMP + 2 H(+) [RHEA:15221]
